Pathway: DNA replication - Formosa bonchosmolovskayae
KEGG pathway fbh03030
Organism: Formosa bonchosmolovskayae (Prokaryotes > Bacteria > Bacteroidota > Formosa)
Projected from a reference pathway through KEGG orthologs, so not all of it need apply to this organism.
Only part of this genome's gene assignments is listed here.
Class: Genetic Information Processing > Replication and repair

A complex network of interacting proteins and enzymes is required for DNA replication. Generally, DNA replication follows a multistep enzymatic pathway. At the DNA replication fork, a DNA helicase (DnaB or MCM complex) precedes the DNA synthetic machinery and unwinds the duplex parental DNA in cooperation with the SSB or RPA. On the leading strand, replication occurs continuously in a 5 to 3 direction, whereas on the lagging strand, DNA replication occurs discontinuously by synthesis and joining of short Okazaki fragments. In prokaryotes, the leading strand replication apparatus consists of a DNA polymerase (pol III core), a sliding clamp (beta), and a clamp loader (gamma delta complex). The DNA primase (DnaG) is needed to form RNA primers. Normally, during replication of the lagging-strand DNA template, an RNA primer is removed either by an RNase H or by the 5 to 3 exonuclease activity of DNA pol I, and the DNA ligase joins the Okazaki fragments. In eukaryotes, three DNA polymerases (alpha, delta, and epsilon) have been identified. DNA primase forms a permanent complex with DNA polymerase alpha. PCNA and RFC function as a clamp and a clamp loader. FEN 1 and RNase H1 remove the RNA from the Okazaki fragments and DNA ligase I joins the DNA.

Genes
* dnaN (ACKC83_16845): DNA polymerase III subunit beta [K02338; EC 2.7.7.7]
